phaeogem Pelvetia canaliculata: Reactions with no subsystem (part 13 of 16)
Organism: Pelvetia canaliculata
1295 reactions and 4385 genes.

- 3-phenylpropionitrile + 2 H2O => 3-phenylpropanoate + ammonium in the cytosol. RXN-18229, encoded by (P_canaliculata_contig17802_9014_1) or (P_canaliculata_contig407_15921_1) or (P_canaliculata_contig203_10177_1) or (P_canaliculata_contig97511_23846_1).
- a long-linear α-D-glucan + H2O => a linear malto-oligosaccharide in the cytosol. alpha-amylase, encoded by P_canaliculata_contig1413_5313_1.
- UDP-α-D-galactose + an N-acetyl-α-D-galactosaminide => a type 3 histo-blood group antigen precursor disaccharide + UDP + H+ in the cytosol. glycoprotein-N-acetylgalactosamine 3-beta-galactosyltransferase, encoded by (P_canaliculata_contig6997_20466_1) or (P_canaliculata_contig11785_2304_1) or (P_canaliculata_contig13647_4685_1).
- CMP-N-acetyl-β-neuraminate + a type 3 histo-blood group antigen precursor disaccharide => an N-acetyl-α-neuraminyl-(2->3)-β-D-galactosyl-(1->3)-N-acetyl-α-D-galactosaminyl-R + CMP + H+ in the cytosol. CMP-N-acetylneuraminate:glycano-1,3-(N-acetyl-alpha-D-galactosaminyl)-glycoprotein alpha-2,6-N-acetylneuraminyltransferase, encoded by (P_canaliculata_contig289_13161_1 and P_canaliculata_contig67763_20211_1) or (P_canaliculata_contig67763_20211_1).
- a folate + NADPH + H+ => a 7,8-dihydrofolate + NADP+ in the cytosol. RXN-18357, encoded by (P_canaliculata_contig484_17428_1) or (P_canaliculata_contig7753_21422_1) or (P_canaliculata_contig858_22397_1) or (P_canaliculata_contig151573_6496_1) or (P_canaliculata_contig447_16754_1) or (P_canaliculata_contig858_22397_1 and P_canaliculata_contig29_13193_1) or (P_canaliculata_contig40_15797_1).
- (2Z,4Z)-2-chloro-3-hydroxyhexa-2,4-dienedioate <=> 5-chloromaleylacetate in the cytosol. RXN-18364, no gene assigned.
- myristoyl-CoA + L-carnitine <=> O-myristoyl-L-carnitine + CoA in the cytosol. RXN-18370, encoded by (P_canaliculata_contig52406_18101_1) or (P_canaliculata_contig27900_12865_1) or (P_canaliculata_contig52406_18101_1 and P_canaliculata_contig27900_12865_1) or (P_canaliculata_contig4224_16271_1).
- decanoyl-CoA + L-carnitine <=> O-decanoyl-L-carnitine + CoA in the cytosol. RXN-18371, encoded by (P_canaliculata_contig27900_12865_1) or (P_canaliculata_contig52406_18101_1) or (P_canaliculata_contig4224_16271_1) or (P_canaliculata_contig52406_18101_1 and P_canaliculata_contig27900_12865_1).
- stearoyl-CoA + L-carnitine <=> O-stearoyl-L-carnitine + CoA in the cytosol. RXN-18372, encoded by (P_canaliculata_contig27900_12865_1) or (P_canaliculata_contig52406_18101_1) or (P_canaliculata_contig4224_16271_1) or (P_canaliculata_contig52406_18101_1 and P_canaliculata_contig27900_12865_1).
- lauroyl-CoA + L-carnitine <=> O-lauroyl-L-carnitine + CoA in the cytosol. RXN-18373, encoded by (P_canaliculata_contig52406_18101_1) or (P_canaliculata_contig27900_12865_1) or (P_canaliculata_contig4224_16271_1) or (P_canaliculata_contig52406_18101_1 and P_canaliculata_contig27900_12865_1).
- a 7,8-dihydro-8-oxoguanine in DNA + H2O => 7,8-dihydro-8-oxoguanine + a 5'-phospho-[DNA] + a [DNA]-nucleotide-3'-phosphate + 4-oxo-2-pentenal + 2 H+ in the cytosol. oxidized purine nucleobase lesion DNA N-glycosylase, encoded by (P_canaliculata_contig110_1304_1) or (P_canaliculata_contig2318_11272_1) or (P_canaliculata_contig24588_11743_1) or (P_canaliculata_contig146391_5876_1) or (P_canaliculata_contig2318_11272_1 and P_canaliculata_contig114_1794_1).
- roseoflavin + ATP => roseoflavin 5'-phosphate + ADP + H+ in the cytosol. RXN-18510, encoded by (P_canaliculata_contig11939_2494_1) or (P_canaliculata_contig18325_9262_1) or (P_canaliculata_contig60_19268_1 and P_canaliculata_contig18325_9262_1) or (P_canaliculata_contig60_19268_1).
- roseoflavin 5'-phosphate + ATP + H+ => roseoflavin adenine dinucleotide + diphosphate in the cytosol. RXN-18511, encoded by (P_canaliculata_contig10418_573_1) or (P_canaliculata_contig18325_9262_1) or (P_canaliculata_contig29520_13360_1) or (P_canaliculata_contig60543_19331_1 and P_canaliculata_contig10418_573_1) or (P_canaliculata_contig110904_1427_1 and P_canaliculata_contig44626_16737_1 and P_canaliculata_contig97_23756_1) or (P_canaliculata_contig60543_19331_1) or (P_canaliculata_contig60_19268_1 and P_canaliculata_contig18325_9262_1) or (P_canaliculata_contig11939_2494_1).
- Man8(GlcNAc)2-[protein] (isomer 8A1,2,3B1,3) + 3 H2O => Man5(GlcNAc)2-[protein] (isomer 5A1,2) + 3 β-D-mannopyranose in the cytosol. RXN-18910, encoded by (P_canaliculata_contig13486_4473_1) or (P_canaliculata_contig25656_12146_1) or (P_canaliculata_contig8922_22792_1) or (P_canaliculata_contig16474_7921_1) or (P_canaliculata_contig230_11204_1) or (P_canaliculata_contig21781_10738_1) or (P_canaliculata_contig5816_18936_1) or (P_canaliculata_contig36334_15025_1) or (P_canaliculata_contig384_15460_1) or (P_canaliculata_contig15176_6522_1) or (P_canaliculata_contig16474_7920_1 and P_canaliculata_contig16474_7921_1) or (P_canaliculata_contig58716_19024_1) or (P_canaliculata_contig16474_7920_1) or (P_canaliculata_contig46149_17015_1) or (P_canaliculata_contig25656_12146_1 and P_canaliculata_contig36334_15025_1) or (P_canaliculata_contig80913_21833_1 and P_canaliculata_contig384_15460_1 and P_canaliculata_contig5816_18936_1) or (P_canaliculata_contig7462_21061_1) or (P_canaliculata_contig80913_21833_1 and P_canaliculata_contig384_15460_1) or (P_canaliculata_contig37_15171_1) or (P_canaliculata_contig593_19128_1 and P_canaliculata_contig230_11204_1) or (P_canaliculata_contig294_13322_1) or (P_canaliculata_contig4143_16072_1).
- 4 H2O + Man9GlcNAc2-[protein] (isomer 9A1,2,3B1,2,3) => Man5(GlcNAc)2-[protein] (isomer 5A1,2) + 4 β-D-mannopyranose in the cytosol. RXN-18911, encoded by (P_canaliculata_contig13486_4473_1) or (P_canaliculata_contig25656_12146_1) or (P_canaliculata_contig8922_22792_1) or (P_canaliculata_contig16474_7921_1) or (P_canaliculata_contig230_11204_1) or (P_canaliculata_contig21781_10738_1) or (P_canaliculata_contig5816_18936_1) or (P_canaliculata_contig36334_15025_1) or (P_canaliculata_contig384_15460_1) or (P_canaliculata_contig15176_6522_1) or (P_canaliculata_contig16474_7920_1 and P_canaliculata_contig16474_7921_1) or (P_canaliculata_contig58716_19024_1) or (P_canaliculata_contig16474_7920_1) or (P_canaliculata_contig46149_17015_1) or (P_canaliculata_contig25656_12146_1 and P_canaliculata_contig36334_15025_1) or (P_canaliculata_contig80913_21833_1 and P_canaliculata_contig384_15460_1 and P_canaliculata_contig5816_18936_1) or (P_canaliculata_contig7462_21061_1) or (P_canaliculata_contig80913_21833_1 and P_canaliculata_contig384_15460_1) or (P_canaliculata_contig37_15171_1) or (P_canaliculata_contig593_19128_1 and P_canaliculata_contig230_11204_1) or (P_canaliculata_contig294_13322_1) or (P_canaliculata_contig4143_16072_1).
- Man9GlcNAc2-[protein] (isomer 9A1,2,3B1,2,3) + H2O => a [protein]-L-aspartate + α-D-Man-(1→2)-α-D-Man-(1→2)-α-D-Man-(1→3)-[α-D-Man-(1→2)-α-D-Man-(1→3)-[α-D-Man-(1→2)-α-D-Man-(1→6)]-α-D-Man-(1→6)]-β-D-Man-(1→4)-β-D-GlcNAc-(1→4)-α-D-glucosaminylamine in the cytosol. RXN-18912, encoded by (P_canaliculata_contig413_16030_1) or (P_canaliculata_contig35_14710_1 and P_canaliculata_contig30295_13597_1) or (P_canaliculata_contig1105_1375_1) or (P_canaliculata_contig30295_13597_1).
- an S-prenyl-L-cysteine + dioxygen + H2O => hydrogen peroxide + L-cysteine + a polyprenal in the cytosol. RXN-18932, encoded by P_canaliculata_contig9183_23162_1.
- benzo[a]pyrene-4,5-oxide + H2O => (4R,5R)-benzo[a]pyrene-trans-4,5-dihydrodiol in the cytosol. RXN-18933, encoded by (P_canaliculata_contig12758_3574_1 and P_canaliculata_contig33490_14375_1) or (P_canaliculata_contig12758_3574_1) or (P_canaliculata_contig2358_11401_1).
- H2O + styrene oxide => (1S)-1-phenylethane-1,2-diol in the cytosol. RXN-18934, encoded by (P_canaliculata_contig12758_3574_1 and P_canaliculata_contig33490_14375_1) or (P_canaliculata_contig12758_3574_1) or (P_canaliculata_contig2358_11401_1).
- 2-arachidonoylglycerol + H2O => glycerol + arachidonate + H+ in the cytosol. RXN-18935, encoded by (P_canaliculata_contig42624_16324_1 and P_canaliculata_contig3318_14254_1) or (P_canaliculata_contig70_20480_1).
- AZD1979 + H2O => M1 in the cytosol. RXN-18936, encoded by (P_canaliculata_contig12758_3574_1 and P_canaliculata_contig33490_14375_1) or (P_canaliculata_contig12758_3574_1) or (P_canaliculata_contig2358_11401_1).
- L-glutamine + ATP + H2O => N5-phospho-L-glutamine + AMP + phosphate + 2 H+ in the cytosol. RXN-18998, encoded by P_canaliculata_contig9912_24029_1 and P_canaliculata_contig39824_15704_1 and P_canaliculata_contig36733_15110_1 and P_canaliculata_contig113369_1717_1 and P_canaliculata_contig54633_18430_1.
- serotonin + a [protein]-L-glutamine => a [protein] N6-[(5-hydroxy-1H-indol-3-yl)ethyl]-L-glutamine + ammonium in the cytosol. protein-glutamine gamma-glutamyltransferase, encoded by (P_canaliculata_contig11392_1780_1 and P_canaliculata_contig26544_12410_1 and P_canaliculata_contig96_23632_1) or (P_canaliculata_contig33544_14387_1) or (P_canaliculata_contig11392_1780_1 and P_canaliculata_contig26544_12410_1) or (P_canaliculata_contig26544_12410_1) or (P_canaliculata_contig17_8516_1).
- a thymine-thymine (6-4) photoproduct in DNA + hν => two adjacent thymidines in DNA in the cytosol. DNA (6-4) photolyase, encoded by (P_canaliculata_contig389_15556_1) or (P_canaliculata_contig56632_18672_1) or (P_canaliculata_contig114_1790_1).
- a thymine-cytidine (6-4) photoproduct in DNA + hν => adjacent thymidine-2'-deoxycytidine in DNA in the cytosol. DNA (6-4) photolyase, encoded by (P_canaliculata_contig389_15556_1) or (P_canaliculata_contig56632_18672_1) or (P_canaliculata_contig114_1790_1).
- a cytosine-cytosine (6-4) photoproduct in DNA + hν => two adjacent 2'-deoxycytidines in DNA in the cytosol. DNA (6-4) photolyase, encoded by (P_canaliculata_contig389_15556_1) or (P_canaliculata_contig56632_18672_1) or (P_canaliculata_contig114_1790_1).
- a 2-lysophosphatidylethanolamine + H2O => a carboxylate + sn-glycero-3-phosphoethanolamine + H+ in the cytosol. lysophospholipase, encoded by (P_canaliculata_contig5071_17826_1) or (P_canaliculata_contig92241_23205_1) or (P_canaliculata_contig164252_7871_1 and P_canaliculata_contig399_15716_1) or (P_canaliculata_contig362_14993_1) or (P_canaliculata_contig137_4751_1) or (P_canaliculata_contig8_21697_1) or (P_canaliculata_contig16813_8303_1) or (P_canaliculata_contig12145_2804_1) or (P_canaliculata_contig161132_7568_1).
- {[4-({1-[5-(4-methoxyphenyl)-1,3,4-oxadiazole-2-carbonyl]azetidin-3-yl}oxy)phenyl]methyl}(methyl)[(3-methyloxetan-3-yl)methyl]amine + H2O => 2-[({[4-({1-[5-(4-methoxyphenyl)-1,3,4-oxadiazole-2-yl}oxy)phenyl]methyl}(methyl)amino)methyl]-2-methylpropane-1,3-diol in the cytosol. RXN-19328, encoded by (P_canaliculata_contig12758_3574_1 and P_canaliculata_contig33490_14375_1) or (P_canaliculata_contig12758_3574_1) or (P_canaliculata_contig2358_11401_1).
- 2 ATP + 2 cob(II)alamin + a [reduced flavoprotein] => 2 adenosylcobalamin + 2 triphosphate + an [oxidized flavoprotein] + 2 H+ in the cytosol. RXN-19335, encoded by (P_canaliculata_contig49162_17552_1 and P_canaliculata_contig15833_7249_1) or (P_canaliculata_contig7812_21503_1) or (P_canaliculata_contig49162_17552_1 and P_canaliculata_contig15833_7249_1 and P_canaliculata_contig7812_21503_1).
- 2 ATP + 2 cob(II)yrinate a,c-diamide + a [reduced flavoprotein] => 2 adenosyl-cob(III)yrinate a,c-diamide + 2 triphosphate + an [oxidized flavoprotein] + 2 H+ in the cytosol. RXN-19339, encoded by (P_canaliculata_contig49162_17552_1 and P_canaliculata_contig15833_7249_1 and P_canaliculata_contig7812_21503_1) or (P_canaliculata_contig7812_21503_1) or (P_canaliculata_contig49162_17552_1 and P_canaliculata_contig15833_7249_1).
- 1-(4-methoxyphenyl)-N-methyl-N-[(3-methyloxetan-3-yl)methyl]methanamine + H2O => 2-{[(4-methoxybenzyl)(methyl)amino]methyl}-2-methylpropane-1,3-diol in the cytosol. RXN-19352, encoded by (P_canaliculata_contig12758_3574_1 and P_canaliculata_contig33490_14375_1) or (P_canaliculata_contig12758_3574_1) or (P_canaliculata_contig2358_11401_1).
- 2 ATP + 2 cob(II)alamin-[CblC-CblD complex] + a [reduced flavoprotein] + 2 an apo-["base-off/His-on" B12-enzyme] => 2 a holo-["base-off/His-on" B12-enzyme] + 2 triphosphate + an [oxidized flavoprotein] + 2 a [cyanocobalamin reductase CblC] + 2 a [cobalamin trafficking protein CblD] in the cytosol. RXN-19368, encoded by (P_canaliculata_contig49162_17552_1 and P_canaliculata_contig15833_7249_1 and P_canaliculata_contig7812_21503_1) or (P_canaliculata_contig49162_17552_1 and P_canaliculata_contig15833_7249_1) or (P_canaliculata_contig7812_21503_1).
- 2 ATP + 2 cob(II)alamin-[CblC-CblD complex] + a [reduced flavoprotein] + 2 an apo-methylmalonyl-CoA mutase => 2 triphosphate + 2 adenosylcobalamin-[methylmalonyl-CoA mutase] + an [oxidized flavoprotein] + 2 a [cyanocobalamin reductase CblC] + 2 a [cobalamin trafficking protein CblD] in the cytosol. RXN-19369, encoded by (P_canaliculata_contig49162_17552_1 and P_canaliculata_contig15833_7249_1 and P_canaliculata_contig7812_21503_1) or (P_canaliculata_contig7812_21503_1) or (P_canaliculata_contig49162_17552_1 and P_canaliculata_contig15833_7249_1).
- amphetamine + dioxygen + NADPH => N-(1-phenylpropan-2-yl)hydroxylamine + H2O + NADP+ in the cytosol. RXN-19391, encoded by (P_canaliculata_contig6315_19684_1) or (P_canaliculata_contig17217_8732_1) or (P_canaliculata_contig16238_7672_1 and P_canaliculata_contig15773_7184_1) or (P_canaliculata_contig106211_834_1 and P_canaliculata_contig17217_8732_1) or (P_canaliculata_contig17087_8630_1) or (P_canaliculata_contig7141_20671_1) or (P_canaliculata_contig6559_19961_1) or (P_canaliculata_contig16238_7672_1) or (P_canaliculata_contig15773_7184_1) or (P_canaliculata_contig106211_834_1) or (P_canaliculata_contig8_21689_1).
- N-(1-phenylpropan-2-yl)hydroxylamine + dioxygen + NADPH + H+ => (E)-N-(1-phenylpropan-2-ylidene)hydroxylamine + 2 H2O + NADP+ in the cytosol. RXN-19392, encoded by (P_canaliculata_contig16238_7672_1 and P_canaliculata_contig15773_7184_1) or (P_canaliculata_contig6315_19684_1) or (P_canaliculata_contig17217_8732_1) or (P_canaliculata_contig106211_834_1) or (P_canaliculata_contig106211_834_1 and P_canaliculata_contig17217_8732_1) or (P_canaliculata_contig17087_8630_1) or (P_canaliculata_contig7141_20671_1) or (P_canaliculata_contig6559_19961_1) or (P_canaliculata_contig16238_7672_1) or (P_canaliculata_contig15773_7184_1) or (P_canaliculata_contig8_21689_1).
- methamphetamine + dioxygen + NADPH => N-methyl-N-[(2S)-1-phenylpropan-2-yl]hydroxylamine + H2O + NADP+ in the cytosol. RXN-19393, encoded by (P_canaliculata_contig16238_7672_1 and P_canaliculata_contig15773_7184_1) or (P_canaliculata_contig17217_8732_1) or (P_canaliculata_contig6315_19684_1) or (P_canaliculata_contig106211_834_1 and P_canaliculata_contig17217_8732_1) or (P_canaliculata_contig17087_8630_1) or (P_canaliculata_contig7141_20671_1) or (P_canaliculata_contig6559_19961_1) or (P_canaliculata_contig16238_7672_1) or (P_canaliculata_contig15773_7184_1) or (P_canaliculata_contig106211_834_1) or (P_canaliculata_contig8_21689_1).
- N-methyl-N-[(2S)-1-phenylpropan-2-yl]hydroxylamine + dioxygen + NADPH + H+ => (Z)-methyl(oxido)(1-phenylpropan-2-ylidene)azanium + 2 H2O + NADP+ in the cytosol. RXN-19394, encoded by (P_canaliculata_contig16238_7672_1 and P_canaliculata_contig15773_7184_1) or (P_canaliculata_contig17217_8732_1) or (P_canaliculata_contig6315_19684_1) or (P_canaliculata_contig17087_8630_1) or (P_canaliculata_contig7141_20671_1) or (P_canaliculata_contig6559_19961_1) or (P_canaliculata_contig16238_7672_1) or (P_canaliculata_contig15773_7184_1) or (P_canaliculata_contig106211_834_1) or (P_canaliculata_contig106211_834_1 and P_canaliculata_contig17217_8732_1) or (P_canaliculata_contig8_21689_1).
- an apo [peptidyl-carrier protein] + CoA => adenosine 3',5'-bisphosphate + a holo [peptidyl-carrier protein] + H+ in the cytosol. holo-[acyl-carrier-protein] synthase, encoded by (P_canaliculata_contig10115_203_1 and P_canaliculata_contig16881_8379_1) or (P_canaliculata_contig110_1290_1) or (P_canaliculata_contig15994_7425_1) or (P_canaliculata_contig16881_8379_1) or (P_canaliculata_contig110_1290_1 and P_canaliculata_contig10115_203_1 and P_canaliculata_contig16881_8379_1) or (P_canaliculata_contig131744_4108_1).
- felinine + H2O => 3-methyl-3-sulfanylbutan-1-ol + pyruvate + ammonium in the cytosol. RXN-19547, encoded by (P_canaliculata_contig6192_19491_1) or (P_canaliculata_contig23060_11220_1) or (P_canaliculata_contig53_18169_1) or (P_canaliculata_contig10260_401_1 and P_canaliculata_contig5724_18798_1) or (P_canaliculata_contig9753_23849_1) or (P_canaliculata_contig69717_20441_1) or (P_canaliculata_contig5724_18798_1) or (P_canaliculata_contig430_16418_1).
- S-(1-hydroxyhexan-3-yl)-L-cysteine + H2O => 3-sulfanylhexan-1-ol + pyruvate + ammonium in the cytosol. RXN-19550, encoded by (P_canaliculata_contig53_18169_1) or (P_canaliculata_contig69717_20441_1) or (P_canaliculata_contig6192_19491_1) or (P_canaliculata_contig430_16418_1) or (P_canaliculata_contig23060_11220_1) or (P_canaliculata_contig10260_401_1 and P_canaliculata_contig5724_18798_1) or (P_canaliculata_contig9753_23849_1) or (P_canaliculata_contig5724_18798_1).
- S-(4-hydroxy-3-methylbutan-2-yl)-L-cysteine + H2O => 2-methyl-3-sulfanylbutan-1-ol + pyruvate + ammonium in the cytosol. RXN-19552, encoded by (P_canaliculata_contig5724_18798_1) or (P_canaliculata_contig53_18169_1) or (P_canaliculata_contig6192_19491_1) or (P_canaliculata_contig69717_20441_1) or (P_canaliculata_contig430_16418_1) or (P_canaliculata_contig23060_11220_1) or (P_canaliculata_contig10260_401_1 and P_canaliculata_contig5724_18798_1) or (P_canaliculata_contig9753_23849_1).
- S-(5-hydroxypentan-3-yl)-L-cysteine + H2O => 3-sulfanylpentan-1-ol + pyruvate + ammonium in the cytosol. RXN-19554, encoded by (P_canaliculata_contig53_18169_1) or (P_canaliculata_contig6192_19491_1) or (P_canaliculata_contig69717_20441_1) or (P_canaliculata_contig430_16418_1) or (P_canaliculata_contig23060_11220_1) or (P_canaliculata_contig10260_401_1 and P_canaliculata_contig5724_18798_1) or (P_canaliculata_contig9753_23849_1) or (P_canaliculata_contig5724_18798_1).
- S-(4-hydroxy-2-methylpentan-2-yl)-L-cysteine + H2O => 4-methyl-4-sulfanylpentan-2-ol + ammonium + pyruvate in the cytosol. RXN-19556, encoded by (P_canaliculata_contig6192_19491_1) or (P_canaliculata_contig53_18169_1) or (P_canaliculata_contig430_16418_1) or (P_canaliculata_contig23060_11220_1) or (P_canaliculata_contig10260_401_1 and P_canaliculata_contig5724_18798_1) or (P_canaliculata_contig9753_23849_1) or (P_canaliculata_contig69717_20441_1) or (P_canaliculata_contig5724_18798_1).
- S-(4-oxo-2-methylpentan-2-yl)-L-cysteine + H2O => pyruvate + ammonium + 4-methyl-4-sulfanylpentan-2-one in the cytosol. RXN-19558, encoded by (P_canaliculata_contig6192_19491_1) or (P_canaliculata_contig23060_11220_1) or (P_canaliculata_contig53_18169_1) or (P_canaliculata_contig10260_401_1 and P_canaliculata_contig5724_18798_1) or (P_canaliculata_contig9753_23849_1) or (P_canaliculata_contig69717_20441_1) or (P_canaliculata_contig5724_18798_1) or (P_canaliculata_contig430_16418_1).
- S-benzyl-L-cysteine + H2O => benzyl thiol + pyruvate + ammonium in the cytosol. RXN-19560, encoded by (P_canaliculata_contig53_18169_1) or (P_canaliculata_contig69717_20441_1) or (P_canaliculata_contig6192_19491_1) or (P_canaliculata_contig430_16418_1) or (P_canaliculata_contig23060_11220_1) or (P_canaliculata_contig10260_401_1 and P_canaliculata_contig5724_18798_1) or (P_canaliculata_contig9753_23849_1) or (P_canaliculata_contig5724_18798_1).
- S-ethyl-L-cysteine + H2O => ethanethiol + pyruvate + ammonium in the cytosol. RXN-19562, encoded by (P_canaliculata_contig6192_19491_1) or (P_canaliculata_contig23060_11220_1) or (P_canaliculata_contig53_18169_1) or (P_canaliculata_contig10260_401_1 and P_canaliculata_contig5724_18798_1) or (P_canaliculata_contig9753_23849_1) or (P_canaliculata_contig69717_20441_1) or (P_canaliculata_contig5724_18798_1) or (P_canaliculata_contig430_16418_1).
- S-fenclorimyl-L-cysteine + H2O => 6-chloro-2-phenyl-4-sulfanylpyrimidine + pyruvate + ammonium in the cytosol. RXN-19583, encoded by (P_canaliculata_contig53_18169_1) or (P_canaliculata_contig6192_19491_1) or (P_canaliculata_contig69717_20441_1) or (P_canaliculata_contig430_16418_1) or (P_canaliculata_contig23060_11220_1) or (P_canaliculata_contig10260_401_1 and P_canaliculata_contig5724_18798_1) or (P_canaliculata_contig9753_23849_1) or (P_canaliculata_contig5724_18798_1).
- 2,2-dichloroacetate + H2O => glyoxylate + 2 chloride + 2 H+ in the cytosol. RXN-19609, encoded by (P_canaliculata_contig23358_11334_1 and P_canaliculata_contig13893_4993_1 and P_canaliculata_contig11737_2246_1) or (P_canaliculata_contig9071_23024_1) or (P_canaliculata_contig1114_1487_1) or (P_canaliculata_contig31267_13827_1) or (P_canaliculata_contig6634_20048_1) or (P_canaliculata_contig33317_14321_1) or (P_canaliculata_contig20923_10418_1) or (P_canaliculata_contig44376_16691_1) or (P_canaliculata_contig20860_10393_1) or (P_canaliculata_contig14104_5287_1) or (P_canaliculata_contig13741_4812_1) or (P_canaliculata_contig13707_4773_1) or (P_canaliculata_contig21415_10609_1) or (P_canaliculata_contig111285_1473_1 and P_canaliculata_contig85620_22375_1) or (P_canaliculata_contig1114_1487_1 and P_canaliculata_contig59_19085_1) or (P_canaliculata_contig269_12506_1) or (P_canaliculata_contig31651_13936_1) or (P_canaliculata_contig4899_17517_1) or (P_canaliculata_contig759_21195_1) or (P_canaliculata_contig111285_1473_1) or (P_canaliculata_contig23358_11334_1 and P_canaliculata_contig11737_2246_1) or (P_canaliculata_contig13893_4993_1) or (P_canaliculata_contig136295_4661_1) or (P_canaliculata_contig113026_1675_1) or (P_canaliculata_contig4321_16458_1) or (P_canaliculata_contig59_19085_1) or (P_canaliculata_contig141330_5322_1) or (P_canaliculata_contig466_17096_1) or (P_canaliculata_contig46110_17012_1) or (P_canaliculata_contig14_5157_1 and P_canaliculata_contig163679_7802_1) or (P_canaliculata_contig466_17096_1 and P_canaliculata_contig20860_10393_1) or (P_canaliculata_contig113485_1727_1) or (P_canaliculata_contig54_18294_1) or (P_canaliculata_contig13993_5129_1) or (P_canaliculata_contig117180_2217_1) or (P_canaliculata_contig24832_11837_1 and P_canaliculata_contig645_19835_1 and P_canaliculata_contig1319_4130_1 and P_canaliculata_contig24832_11836_1 and P_canaliculata_contig2726_12630_1 and P_canaliculata_contig68873_20353_1 and P_canaliculata_contig2158_10668_1 and P_canaliculata_contig22466_11006_1 and P_canaliculata_contig37609_15292_1 and P_canaliculata_contig15932_7349_1 and P_canaliculata_contig4738_17286_1) or (P_canaliculata_contig46110_17012_1 and P_canaliculata_contig71111_20646_1) or (P_canaliculata_contig29_13197_1) or (P_canaliculata_contig23358_11334_1 and P_canaliculata_contig57360_18820_1 and P_canaliculata_contig13893_4993_1 and P_canaliculata_contig33317_14321_1 and P_canaliculata_contig11737_2246_1) or (P_canaliculata_contig57360_18820_1) or (P_canaliculata_contig41842_16177_1) or (P_canaliculata_contig13741_4812_1 and P_canaliculata_contig111285_1473_1 and P_canaliculata_contig85620_22375_1 and P_canaliculata_contig41842_16177_1) or (P_canaliculata_contig136952_4745_1) or (P_canaliculata_contig357_14866_1) or (P_canaliculata_contig18_9129_1) or (P_canaliculata_contig1220_2900_1).
- a glycyl-[tRNAAla] + H2O => glycine + a tRNAAla + H+ in the cytosol. RXN-19726, encoded by P_canaliculata_contig29338_13300_1.
- a D-tyrosyl-[tRNATyr] + H2O => D-tyrosine + a tRNATyr + H+ in the cytosol. RXN-19727, encoded by P_canaliculata_contig29338_13300_1.
- a D-aspartyl-[tRNAasp] + H2O => D-aspartate + tRNAasp + H+ in the cytosol. RXN-19728, encoded by P_canaliculata_contig29338_13300_1.
- a D-tryptophanyl-[tRNATrp] + H2O => H+ + D-tryptophan + a tRNATrp in the cytosol. RXN-19729, encoded by P_canaliculata_contig29338_13300_1.
- D-tryptophan + dioxygen => N-formyl-D-kynurenine in the cytosol. D-tryptophan:oxygen 2,3-oxidoreductase (decyclizing), encoded by P_canaliculata_contig20818_10384_1.
- oxaloacetate [cytosol] + H+ [cytosol] + 2 Na+ [cytosol] => pyruvate [cytosol] + CO2 [cytosol] + 2 Na+ [extracellular]. RXN-19736, encoded by P_canaliculata_contig162995_7732_1.
- (S)-malate + NAD+ => pyruvate + CO2 + NADH in the cytosol. malate dehydrogenase (decarboxylating) (NAD+), encoded by (P_canaliculata_contig12547_3334_1) or (P_canaliculata_contig16406_7843_1).
- an α(1,5)-L-arabinan with α(1,2) and α(1,3) branching + H2O => an α(1,5)-L-arabinan with α(1,3) branching + α-L-arabinofuranose in the cytosol. RXN-19758, encoded by P_canaliculata_contig6765_20200_1.
- an α(1,5)-L-arabinan with α(1,3) branching + H2O => an α(1,5)-L-arabinan + α-L-arabinofuranose in the cytosol. RXN-19757, encoded by P_canaliculata_contig6765_20200_1.
- p-nitrophenyl-β-D-galactoside + H2O => 4-nitrophenol + Galactose + H+ in the cytosol. RXN-19765, encoded by (P_canaliculata_contig12447_3205_1) or (P_canaliculata_contig4957_17607_1) or (P_canaliculata_contig5538_18518_1) or (P_canaliculata_contig19435_9753_1) or (P_canaliculata_contig119555_2518_1).
- p-nitrophenyl-α-L-arabinofuranoside + H2O => 4-nitrophenol + α-L-arabinofuranose + H+ in the cytosol. RXN-19769, encoded by P_canaliculata_contig6765_20200_1.
- a pectin + H2O => a pectate + methanol + H+ in the cytosol. PECTINESTERASE-RXN, encoded by (P_canaliculata_contig109444_1218_1) or (P_canaliculata_contig136940_4743_1).
- ATP + D-sedoheptulose => ADP + D-sedoheptulose 1-phosphate + H+ in the cytosol. ATP:sedoheptulose 7-phosphate, encoded by (P_canaliculata_contig17574_8894_1 and P_canaliculata_contig48577_17450_1) or (P_canaliculata_contig32160_14043_1) or (P_canaliculata_contig96219_23660_1) or (P_canaliculata_contig48577_17450_1) or (P_canaliculata_contig2778_12796_1) or (P_canaliculata_contig15696_7099_1) or (P_canaliculata_contig101771_265_1) or (P_canaliculata_contig2589_12209_1 and P_canaliculata_contig12042_2650_1) or (P_canaliculata_contig8_21685_1).
- 2''-O-acetyl-ADP-ribose <=> 3''-O-acetyl-ADP-ribose in the cytosol. RXN-19921, no gene assigned.
- L-dithiothreitol + vitamin K 2,3-epoxide => oxidized dithiothreitol + 2-hydroxy-2-methyl-3-phytyl-2,3-dihydronaphthoquinone in the cytosol. 2-hydroxy-2-methyl-3-phytyl-2,3-dihydronaphthoquinone:oxidized-, encoded by predicted_F_serratus_M_contig601_16675_1_vs_P-canaliculata_contig11223.
- a [peptide] with a C-terminal L-lysine + H2O => a peptide + L-lysine in the cytosol. RXN-19940, encoded by (P_canaliculata_contig26957_12542_1) or (P_canaliculata_contig12181_2868_1) or (P_canaliculata_contig3238_14099_1 and P_canaliculata_contig9214_23192_1) or (P_canaliculata_contig5820_18941_1) or (P_canaliculata_contig25439_12092_1) or (P_canaliculata_contig9381_23388_1) or (P_canaliculata_contig9214_23192_1) or (P_canaliculata_contig3238_14099_1) or (P_canaliculata_contig12333_3059_1) or (P_canaliculata_contig3238_14099_1 and P_canaliculata_contig9214_23192_1 and P_canaliculata_contig12333_3059_1 and P_canaliculata_contig14467_5708_1) or (P_canaliculata_contig26957_12542_1 and P_canaliculata_contig110_1292_1) or (P_canaliculata_contig14467_5708_1).
- a protein that ends with an XXCC sequence + 2 geranylgeranyl diphosphate => a geranylgeranylated protein that ends with a XXCC sequence + 2 diphosphate in the cytosol. RXN-19995, encoded by (P_canaliculata_contig6130_19412_1) or (P_canaliculata_contig1944_9754_1) or (P_canaliculata_contig7032_20519_1) or (P_canaliculata_contig31640_13932_1).
- 2 geranylgeranyl diphosphate + a protein that ends with an XCXC sequence => 2 diphosphate + a geranylgeranylated protein that ends with a XCXC sequence in the cytosol. RXN-19996, encoded by (P_canaliculata_contig6130_19412_1) or (P_canaliculata_contig1944_9754_1) or (P_canaliculata_contig7032_20519_1) or (P_canaliculata_contig31640_13932_1).
- 2 geranylgeranyl diphosphate + a protein that ends with an CCXX sequence => a geranylgeranylated protein that ends with a CCXX sequence + 2 diphosphate in the cytosol. RXN-19997, encoded by (P_canaliculata_contig6130_19412_1) or (P_canaliculata_contig1944_9754_1) or (P_canaliculata_contig7032_20519_1) or (P_canaliculata_contig31640_13932_1).
- succinamate + H2O => succinate + ammonium in the cytosol. RXN-20069, encoded by (P_canaliculata_contig203_10177_1) or (P_canaliculata_contig2147_10625_1) or (P_canaliculata_contig42410_16297_1) or (P_canaliculata_contig18731_9428_1) or (P_canaliculata_contig407_15921_1) or (P_canaliculata_contig2147_10625_1 and P_canaliculata_contig18731_9428_1) or (P_canaliculata_contig407_15921_1 and P_canaliculata_contig203_10177_1) or (P_canaliculata_contig203_10176_1) or (P_canaliculata_contig10659_878_1).
- a 3-oxoacyl-CoA + CoA => an acyl-CoA + acetyl-CoA in the cytosol. acetyl-CoA C-acyltransferase, encoded by (P_canaliculata_contig3065_13676_1) or (P_canaliculata_contig487_17462_1 and P_canaliculata_contig357_14864_1) or (P_canaliculata_contig18452_9314_1) or (P_canaliculata_contig5434_18383_1) or (P_canaliculata_contig18765_9442_1) or (P_canaliculata_contig4_15759_1).
- an acyl-CoA + 2 a ferrocytochrome b5 + dioxygen + 2 H+ => an (11Z)-enoyl-CoA + 2 a ferricytochrome b5 + 2 H2O in the cytosol. Cro-PG, encoded by P_canaliculata_contig11740_2249_1.
- NADH + 2 a ferricytochrome b5 => 2 a ferrocytochrome b5 + NAD+ + H+ in the cytosol. NADH 5alpha-reductase, encoded by (P_canaliculata_contig56_18593_1) or (P_canaliculata_contig33135_14245_1 and P_canaliculata_contig9751_23845_1) or (P_canaliculata_contig9798_23893_1) or (P_canaliculata_contig23678_11434_1) or (P_canaliculata_contig12896_3753_1) or (P_canaliculata_contig33135_14245_1) or (P_canaliculata_contig52634_18124_1) or (P_canaliculata_contig7793_21483_1) or (P_canaliculata_contig166821_8162_1 and P_canaliculata_contig87_22539_1) or (P_canaliculata_contig9751_23845_1) or (P_canaliculata_contig10446_610_1) or (P_canaliculata_contig166821_8162_1) or (P_canaliculata_contig13_3895_1 and P_canaliculata_contig9798_23893_1) or (P_canaliculata_contig9866_23975_1) or (P_canaliculata_contig11583_2036_1) or (P_canaliculata_contig36_14935_1).
- 3 dioxygen + 6 a ferrocytochrome b5 + 5 H+ + 4,4-dimethyl-5α-cholest-7-en-3β-ol => 3β-hydroxy-4β-methyl-5α-cholest-7-ene-4α-carboxylate + 6 a ferricytochrome b5 + 4 H2O in the cytosol. methylsterol monooxygenase, encoded by P_canaliculata_contig43_16410_1.
- a Δ7-sterol + dioxygen + 2 a ferrocytochrome b5 + 2 H+ <=> 2 H2O + 2 a ferricytochrome b5 + a Δ5,7-sterol in the cytosol. RXN-16378, encoded by (P_canaliculata_contig70149_20502_1) or (P_canaliculata_contig2878_13124_1).
- palmitoyl-CoA + dioxygen + 2 a ferrocytochrome b5 + 2 H+ => sapienoyl-CoA + 2 H2O + 2 a ferricytochrome b5 in the cytosol. RXN-16065, encoded by P_canaliculata_contig11740_2249_1.
- a [glycerolipid]-adrenate + dioxygen + 2 a ferrocytochrome b5 + 2 H+ => a [glycerolipid]-(4Z,7Z,10Z,13Z,16Z)-docosapentaenoate + 2 a ferricytochrome b5 + 2 H2O in the cytosol. RXN-16111, encoded by (P_canaliculata_contig4488_16800_1) or (P_canaliculata_contig11740_2249_1).
- a sphingosine ceramide + dioxygen + 2 a ferrocytochrome b5 + 2 H+ => a (4E,8E)-sphinga-4,8-dienine ceramide + 2 a ferricytochrome b5 + 2 H2O in the cytosol. RXN-16374, encoded by (P_canaliculata_contig58736_19029_1) or (P_canaliculata_contig4960_17614_1) or (P_canaliculata_contig31280_13830_1).
- a phytoceramide + dioxygen + 2 a ferrocytochrome b5 + 2 H+ => an (8Z)-4-hydroxy-sphing-8-enine-ceramide + 2 a ferricytochrome b5 + 2 H2O in the cytosol. RXN-16375, encoded by (P_canaliculata_contig58736_19029_1) or (P_canaliculata_contig4960_17614_1) or (P_canaliculata_contig31280_13830_1).
- an acyl-CoA + a 1-lysophosphatidate => a phosphatidate + CoA in the cytosol. 2-acylglycerol-3-phosphate O-acyltransferase, encoded by P_canaliculata_contig1969_9868_1.
- an acyl-CoA + a 2-acylglycerol => a 1,2-diglyceride + CoA in the cytosol. 2-acylglycerol O-acyltransferase, encoded by (P_canaliculata_contig5295_18162_1) or (P_canaliculata_contig1008_155_1) or (P_canaliculata_contig20572_10278_1) or (P_canaliculata_contig17508_8863_1) or (P_canaliculata_contig17506_8862_1 and P_canaliculata_contig67_20120_1) or (P_canaliculata_contig640_19773_1) or (P_canaliculata_contig2477_11800_1 and P_canaliculata_contig2256_11033_1) or (P_canaliculata_contig1303_3933_1).
- a 1-(1-alkenyl)-sn-glycero-3-phosphocholine + an acyl-CoA => a plasmenylcholine + CoA in the cytosol. 1-alkenylglycerophosphocholine O-acyltransferase, encoded by (P_canaliculata_contig10475_656_1) or (P_canaliculata_contig5283_18153_1).
- a plasmenylcholine + H2O => phosphocholine + a 2-acyl-1-Z-alk-1-enyl-sn-glycerol + H+ in the cytosol. RXN-17750, encoded by P_canaliculata_contig16311_7738_1 and P_canaliculata_contig5256_18116_1.
- all-trans-retinol + an acyl-CoA <=> an all-trans-retinyl ester + CoA in the cytosol. acyl-CoA:retinol O-acyltransferase, encoded by (P_canaliculata_contig2477_11800_1 and P_canaliculata_contig2256_11033_1) or (P_canaliculata_contig17506_8862_1 and P_canaliculata_contig67_20120_1) or (P_canaliculata_contig7406_20980_1) or (P_canaliculata_contig3891_15558_1) or (P_canaliculata_contig17506_8862_1) or (P_canaliculata_contig3891_15558_1 and P_canaliculata_contig17508_8863_1 and P_canaliculata_contig7406_20980_1) or (P_canaliculata_contig17508_8863_1).
- 2-oleoylglycerol + an acyl-CoA => a 1-acyl,2-oleoyl-sn-glycerol + CoA in the cytosol. RXN-19427, encoded by (P_canaliculata_contig20572_10278_1) or (P_canaliculata_contig17508_8863_1) or (P_canaliculata_contig640_19773_1) or (P_canaliculata_contig17506_8862_1 and P_canaliculata_contig67_20120_1) or (P_canaliculata_contig2477_11800_1 and P_canaliculata_contig2256_11033_1) or (P_canaliculata_contig5295_18162_1) or (P_canaliculata_contig1008_155_1) or (P_canaliculata_contig1303_3933_1).
- an acyl-CoA + sphingosine => a sphingosine ceramide + CoA + H+ in the cytosol. RXN-20352, encoded by (P_canaliculata_contig18824_9489_1) or (P_canaliculata_contig16608_8071_1) or (P_canaliculata_contig384_15455_1) or (P_canaliculata_contig593_19131_1) or (P_canaliculata_contig15191_6542_1).
- an acyl-CoA + a sphinga-4,8-dienine => a (4E)-4-sphinga-4,8-dienine ceramide + CoA + H+ in the cytosol. RXN-20403, encoded by (P_canaliculata_contig18824_9489_1) or (P_canaliculata_contig16608_8071_1) or (P_canaliculata_contig384_15455_1) or (P_canaliculata_contig593_19131_1) or (P_canaliculata_contig15191_6542_1).
- an acyl-CoA + (4E,8Z)-sphinga-4,8-dienine => a (4E,8Z)-4-sphinga-4,8-dienine ceramide + CoA + H+ in the cytosol. RXN-20404, encoded by (P_canaliculata_contig18824_9489_1) or (P_canaliculata_contig16608_8071_1) or (P_canaliculata_contig384_15455_1) or (P_canaliculata_contig593_19131_1) or (P_canaliculata_contig15191_6542_1).
- an acyl-CoA + (4E,8E)-sphinga-4,8-dienine => a (4E,8E)-sphinga-4,8-dienine ceramide + CoA + H+ in the cytosol. RXN-20405, encoded by (P_canaliculata_contig18824_9489_1) or (P_canaliculata_contig16608_8071_1) or (P_canaliculata_contig384_15455_1) or (P_canaliculata_contig593_19131_1) or (P_canaliculata_contig15191_6542_1).
- an acyl-CoA + a sphingoid base => a ceramide + CoA + H+ in the cytosol. acyl-CoA:sphingosine N-acyltransferase, encoded by (P_canaliculata_contig18824_9489_1) or (P_canaliculata_contig16608_8071_1) or (P_canaliculata_contig384_15455_1) or (P_canaliculata_contig593_19131_1) or (P_canaliculata_contig15191_6542_1).
- UDP-α-D-glucose + a ceramide => a glucosylceramide + UDP + H+ in the cytosol. RXN-18272, encoded by P_canaliculata_contig542_18351_1.
- a 1-phosphatidyl-1D-myo-inositol + a ceramide => a 1,2-diacyl-sn-glycerol + an inositol-phosphoceramide in the cytosol. inositol phosphoceramide synthase, encoded by P_canaliculata_contig4140_16060_1.
- 4-nitrocatecholsulfate + H2O => 4-nitrocatechol + sulfate + H+ in the cytosol. RXN-20165, encoded by (P_canaliculata_contig9720_23805_1) or (P_canaliculata_contig1074_975_1) or (P_canaliculata_contig2033_10200_1) or (P_canaliculata_contig21910_10795_1).
- myristoyl-CoA + sphinganine => N-(myristoyl)-sphinganine + CoA + H+ in the cytosol. RXN-20368, encoded by (P_canaliculata_contig18824_9489_1) or (P_canaliculata_contig16608_8071_1) or (P_canaliculata_contig384_15455_1) or (P_canaliculata_contig593_19131_1) or (P_canaliculata_contig15191_6542_1).
- S-adenosyl-L-methionine <=> (R)-S-adenosyl-L-methionine in the cytosol. RXN-20459, no gene assigned.
- a 3-dehydrosphinganine + NADPH + H+ => a sphinganine + NADP+ in the cytosol. RXN-20505, encoded by P_canaliculata_contig22331_10947_1.